Organism: Solanum tuberosum
Source: MapMan bin assignment (Mercator4 v7, UniTato)

1 (6):
- Soltu.DM.01G031200
- Soltu.DM.04G006560
- Soltu.DM.05G020570
- Soltu.DM.05G025710
- Soltu.DM.11G007460
- Soltu.DM.11G024690

DnaJ type-II molecular (9):
LOC102604715, Soltu.DM.01G049730, Soltu.DM.02G017060, Soltu.DM.05G013490, Soltu.DM.06G026230, Soltu.DM.07G020240, Soltu.DM.08G016730, Soltu.DM.12G004570, Sotub09g005400

DnaJ type-III molecular (42):
- PGSC0003DMG400019954
- Soltu.DM.01G003950
- Soltu.DM.01G014580
- Soltu.DM.01G020370
- Soltu.DM.01G021780
- Soltu.DM.01G022770
- Soltu.DM.01G022780
- Soltu.DM.01G030070
- Soltu.DM.01G037700
- Soltu.DM.01G037770
- Soltu.DM.01G038980
- Soltu.DM.01G039980
- Soltu.DM.02G001450
- Soltu.DM.02G007650
- Soltu.DM.03G009920
- Soltu.DM.03G020480
- Soltu.DM.03G022750
- Soltu.DM.03G024160
- Soltu.DM.03G026730
- Soltu.DM.03G037350
- Soltu.DM.04G010050
- Soltu.DM.04G025290
- Soltu.DM.04G030720
- Soltu.DM.04G031200
- Soltu.DM.05G004810
- Soltu.DM.05G017600
- Soltu.DM.06G000360
- Soltu.DM.07G011240
- Soltu.DM.07G011250
- Soltu.DM.07G015710
- Soltu.DM.07G021080
- Soltu.DM.07G028240
- Soltu.DM.08G003660
- Soltu.DM.09G023780
- Soltu.DM.10G026150
- Soltu.DM.10G028380
- Soltu.DM.10G029530
- Soltu.DM.11G008880
- Soltu.DM.11G011400
- Soltu.DM.12G001420
- Soltu.DM.12G007280
- Sotub04g023650

MapMan bin: Protein homeostasis > protein quality control > cytosolic  Hsp70 chaperone system > Hsp40 ATPase-stimulating co-chaperone activities
Identifier: 19.1.5.2
Parent bin: Protein homeostasis > protein quality control > cytosolic  Hsp70 chaperone system
Child terms with annotated genes: 19 > 1 > 5 > 2 > 1 (6); Protein homeostasis > protein quality control > cytosolic  Hsp70 chaperone system > Hsp40 ATPase-stimulating co-chaperone activities > DnaJ type-II molecular co-chaperone activities (9); Protein homeostasis > protein quality control > cytosolic  Hsp70 chaperone system > Hsp40 ATPase-stimulating co-chaperone activities > DnaJ type-III molecular co-chaperone activities (42)
